One subsystem of Path2Models BMID000000140496, a genome-scale metabolic model of Ciona intestinalis: 32 reactions and 24 genes.
The model assigns no subsystems; reactions are grouped by the KEGG pathway of their KEGG reaction, so a group may be only a fragment of its pathway. Arrows are two-way because the pipeline did not curate directions.

- H2O + (E)-hexadec-2-enoyl-CoA <=> (S)-3-hydroxypalmitoyl-CoA in the intracellular. (S)-3-Hydroxyhexadecanoyl-CoA hydro-lyase (EC 4.2.1.17, 4.2.1.74), encoded by LOC100181980 or LOC100186995 or LOC100182913.
- H(+) + NADH(2-) + 3-oxopalmitoyl-CoA(4-) <=> NAD(+) + (S)-3-hydroxypalmitoyl-CoA in the intracellular. (S)-3-Hydroxyhexadecanoyl-CoA:NAD+ oxidoreductase (EC 1.1.1.211, 1.1.1.35), encoded by LOC100181980 or LOC100182913 or LOC100187496.
- H(+) + NADH(2-) + 3-oxotetradecanoyl-CoA <=> (S)-3-hydroxytetradecanoyl-CoA + NAD(+) in the intracellular. (S)-3-Hydroxytetradecanoyl-CoA:NAD+ oxidoreductase (EC 1.1.1.211, 1.1.1.35), encoded by LOC100181980 or LOC100182913 or LOC100187496.
- H2O + trans-tetradec-2-enoyl-CoA <=> (S)-3-hydroxytetradecanoyl-CoA in the intracellular. (S)-3-Hydroxytetradecanoyl-CoA hydro-lyase (EC 4.2.1.17, 4.2.1.74), encoded by LOC100181980 or LOC100186995 or LOC100182913.
- H(+) + NADH(2-) + 3-oxolauroyl-CoA <=> (S)-3-hydroxylauroyl-CoA + NAD(+) in the intracellular. (S)-3-hydroxydodecanoyl-CoA:NAD+ oxidoreductase (EC 1.1.1.211, 1.1.1.35), encoded by LOC100181980 or LOC100182913 or LOC100187496.
- H2O + trans-dodec-2-enoyl-CoA(4-) <=> (S)-3-hydroxylauroyl-CoA in the intracellular. (S)-3-Hydroxydodecanoyl-CoA hydro-lyase (EC 4.2.1.17, 4.2.1.74), encoded by LOC100181980 or LOC100186995 or LOC100182913.
- H(+) + NADH(2-) + 3-oxodecanoyl-CoA <=> (S)-3-hydroxydecanoyl-CoA + NAD(+) in the intracellular. (S)-hydroxydecanoyl-CoA:NAD+ oxidoreductase (EC 1.1.1.211, 1.1.1.35), encoded by LOC100181980 or LOC100187496 or LOC100182913.
- H2O + trans-dec-2-enoyl-CoA <=> (S)-3-hydroxydecanoyl-CoA in the intracellular. (S)-Hydroxydecanoyl-CoA hydro-lyase (EC 4.2.1.17, 4.2.1.74), encoded by LOC100181980 or LOC100186995 or LOC100182913.
- H(+) + NADH(2-) + 3-oxooctanoyl-CoA <=> (S)-3-hydroxyoctanoyl-CoA + NAD(+) in the intracellular. (S)-hydroxyoctanoyl-CoA:NAD+ oxidoreductase (EC 1.1.1.211, 1.1.1.35), encoded by LOC100181980 or LOC100187496 or LOC100182913.
- H2O + trans-oct-2-enoyl-CoA <=> (S)-3-hydroxyoctanoyl-CoA in the intracellular. (S)-Hydroxyoctanoyl-CoA hydro-lyase (EC 4.2.1.17, 4.2.1.74), encoded by LOC100181980 or LOC100186995 or LOC100182913.
- H(+) + NADH(2-) + 3-oxohexanoyl-CoA <=> (S)-3-hydroxyhexanoyl-CoA + NAD(+) in the intracellular. (S)-hydroxyhexanoyl-CoA:NAD+ oxidoreductase (EC 1.1.1.211, 1.1.1.35), encoded by LOC100181980 or LOC100187496 or LOC100182913.
- H2O + trans-hex-2-enoyl-CoA <=> (S)-3-hydroxyhexanoyl-CoA in the intracellular. (S)-Hydroxyhexanoyl-CoA hydro-lyase (EC 4.2.1.-, 4.2.1.17, 4.2.1.74), encoded by LOC100181980 or LOC100186995 or LOC100182913.
- H(+) + NADH(2-) + 3-oxo-fatty acyl-CoA <=> NAD(+) + (S)-3-hydroxyacyl-CoA in the intracellular. (3S)-3-Hydroxyacyl-CoA:NAD+ oxidoreductase (EC 1.1.1.211, 1.1.1.35), encoded by LOC100187496 or LOC100181980.
- H2O + trans-2,3-didehydroacyl-CoA <=> (S)-3-hydroxyacyl-CoA in the intracellular. (3S)-3-Hydroxyacyl-CoA hydro-lyase (EC 4.2.1.134, 4.2.1.17, 4.2.1.74), encoded by LOC100184399 or LOC100181980 or LOC100186995.
- CoA + 3-oxopalmitoyl-CoA(4-) <=> acetyl-CoA(4-) + myristoyl-CoA(4-) in the intracellular. myristoyl-CoA:acetylCoA C-myristoyltransferase (EC 2.3.1.155, 2.3.1.16, 2.3.1.9), encoded by LOC100179652.
- CoA + 3-oxotetradecanoyl-CoA <=> acetyl-CoA(4-) + lauroyl-CoA(4-) in the intracellular. Lauroyl-CoA:acetyl-CoA C-acyltransferase (EC 2.3.1.155, 2.3.1.16, 2.3.1.9), encoded by LOC100179652.
- CoA + 3-oxolauroyl-CoA <=> acetyl-CoA(4-) + decanoyl-CoA in the intracellular. Decanoyl-CoA:acetyl-CoA C-acyltransferase (EC 2.3.1.155, 2.3.1.16, 2.3.1.9), encoded by LOC100179652.
- CoA + 3-oxodecanoyl-CoA <=> acetyl-CoA(4-) + octanoyl-CoA(4-) in the intracellular. Octanoyl-CoA:acetyl-CoA C-acyltransferase (EC 2.3.1.155, 2.3.1.16, 2.3.1.9), encoded by LOC100179652.
- CoA + 3-oxooctanoyl-CoA <=> acetyl-CoA(4-) + hexanoyl-CoA in the intracellular. Hexanoyl-CoA:acetyl-CoA C-acyltransferase (EC 2.3.1.155, 2.3.1.16, 2.3.1.9), encoded by LOC100179652.
- CoA + 3-oxohexanoyl-CoA <=> acetyl-CoA(4-) + butanoyl-CoA in the intracellular. butanoyl-CoA:acetyl-CoA C-butanoyltransferase (EC 2.3.1.155, 2.3.1.16, 2.3.1.9), encoded by LOC100179652 or LOC100177845.
- CoA + 3-oxo-fatty acyl-CoA <=> acetyl-CoA(4-) + acyl-CoA in the intracellular. Acyl-CoA:acetyl-CoA C-acyltransferase (EC 2.3.1.16), encoded by LOC100179652.
- H(+) + trans-2,3-didehydroacyl-CoA + NADPH <=> acyl-CoA + NADP(+) in the intracellular. acyl-CoA:NADP+ 2-oxidoreductase (EC 1.3.1.37, 1.3.1.38, 1.3.1.8, 1.3.1.93), encoded by LOC100183960.
- H2O + acyl-CoA <=> CoA + oleate in the intracellular. long-chain fatty-acyl-CoA hydrolase (EC 3.1.2.2), encoded by LOC100182032.
- CoA + CO(2) + 3-oxo-fatty acyl-CoA <=> malonyl-CoA(5-) + acyl-CoA in the intracellular. acyl-CoA:malonyl-CoA C-acyltransferase (decarboxylating) (EC 2.3.1.199), encoded by LOC100176701 or LOC100184118 or LOC100184237 or elo.
- H(+) + NADPH + 3-oxo-fatty acyl-CoA <=> NADP(+) + (R)-3-hydroxyacyl-CoA in the intracellular. (3R)-3-Hydroxyacyl-CoA:NADP+ oxidoreductase (EC 1.1.1.330, 1.1.1.36), encoded by LOC445663.
- H(+) + (E)-hexadec-2-enoyl-CoA + NADPH <=> NADP(+) + palmitoyl-CoA in the intracellular. hexadecanoyl-CoA:NADP+ trans-2-oxidoreductase (EC 1.3.1.38, 1.3.1.8), encoded by LOC100180056 or LOC100181154 or LOC100181361 or 100186673.
- H(+) + NADPH + trans-tetradec-2-enoyl-CoA <=> myristoyl-CoA(4-) + NADP(+) in the intracellular. trans-Tetradec-2-enoyl-CoA reductase (EC 1.3.1.38, 1.3.1.8), encoded by LOC100180056 or LOC100181154 or LOC100181361 or 100186673.
- H(+) + NADPH + trans-dodec-2-enoyl-CoA(4-) <=> lauroyl-CoA(4-) + NADP(+) in the intracellular. trans-Dodec-2-enoyl-CoA reductase (EC 1.3.1.38, 1.3.1.8), encoded by LOC100180056 or LOC100181154 or LOC100181361 or 100186673.
- H(+) + trans-dec-2-enoyl-CoA + NADPH <=> decanoyl-CoA + NADP(+) in the intracellular. trans-Dec-2-enoyl-CoA reductase (EC 1.3.1.38, 1.3.1.8), encoded by LOC100180056 or LOC100181154 or LOC100181361 or 100186673.
- H(+) + NADPH + trans-oct-2-enoyl-CoA <=> octanoyl-CoA(4-) + NADP(+) in the intracellular. trans-Oct-2-enoyl-CoA reductase (EC 1.3.1.38, 1.3.1.8), encoded by LOC100180056 or LOC100181154 or LOC100181361 or 100186673.
- H(+) + NADPH + trans-hex-2-enoyl-CoA <=> NADP(+) + hexanoyl-CoA in the intracellular. trans-Hex-2-enoyl-CoA reductase (EC 1.3.1.38, 1.3.1.8), encoded by LOC100175610 or LOC100180056 or LOC100181154 or LOC100181361 or 100186673.
- H2O + palmitoyl-CoA <=> H(+) + palmitate + CoA in the intracellular. Palmitoyl-CoA hydrolase (EC 3.1.2.2, 3.1.2.22), encoded by LOC100177362 or LOC100183454 or LOC100175018 or LOC100182032 or LOC100175746 or LOC100185939.

Genes: LOC100177362, LOC100183454, LOC100175018, LOC100182032, LOC100175746, LOC100185939, LOC100181980, LOC100186995, LOC100182913, LOC100187496, LOC100179652, LOC100177845, LOC445663, LOC100183960, LOC100184399, LOC100176701, LOC100184118, LOC100184237, elo, LOC100180056, LOC100181154, LOC100181361, 100186673, LOC100175610

Subsystem: Fatty acid elongation